Organism: Geodermatophilus tzadiensis. Proteins placed by automatic annotation (unreviewed entries).

Sub-pathway: protein N(6)-(lipoyl)lysine from octanoyl-[acyl-carrier-protein]
Step 1 of 2: lipoyl(octanoyl) transferase (EC 2.3.1.181). Genes: lipB (LY71_114131, A0A2T0TPC6)
  octanoyl-[ACP] + L-lysyl-[protein] = N(6)-octanoyl-L-lysyl-[protein] + holo-[ACP] + H(+) [RHEA:17665]
Step 2 of 2: lipoyl synthase (EC 2.8.1.8). Genes: lipA (LY71_114126, A0A2T0TP42)
  [[Fe-S] cluster scaffold protein carrying a second [4Fe-4S](2+) cluster] + N(6)-octanoyl-L-lysyl-[protein] + 2 oxidized [2Fe-2S]-[ferredoxin] + 2 S-adenosyl-L-methionine + 4 H(+) = [[Fe-S] cluster scaffold protein] + N(6)-[(R)-dihydrolipoyl]-L-lysyl-[protein] + 4 Fe(3+) + 2 hydrogen sulfide + 2 5'-deoxyadenosine + 2 L-methionine + 2 reduced [2Fe-2S]-[ferredoxin] [RHEA:16585]

Pathway: protein lipoylation via endogenous pathway (protein modification) in Geodermatophilus tzadiensis.
